Tetrahydrofolate interconversion in Aphanomyces astaci

Class: One-carbon metabolism. Proteins placed by automatic annotation (unreviewed entries).

Member: glycine hydroxymethyltransferase (EC 2.1.2.1). Genes: B5M09_004812 (W4GFJ8), B5M09_001094 (W4GFP3)
  (6R)-5,10-methylene-5,6,7,8-tetrahydrofolate + glycine + H2O = (6S)-5,6,7,8-tetrahydrofolate + L-serine [RHEA:15481]
Other members. Genes: B5M09_009825 (W4G8Q3), B5M09_010120 (A0A3R7WXY7), B5M09_007499 (A0A3R7ZAD8)
